Detoxification

Organism: Oryza brachyantha
Source: Plant Reactome R-OBR-9613003

Inferred computationally, by protein orthology, from the curated rice pathway; names of forms and residue numbers follow that pathway's proteins.

Part of: Metabolism and regulation
Sub-pathways:
- Reactive oxygen species (ROS) homeostasis

Participating genes (sub-pathways included) (14): LOC102700821, LOC102702265, LOC102705928, LOC102708353, LOC102708390, LOC102711347, LOC102711681, LOC102713566, OB01G23380, OB01G38870, OB05G31080, OB06G11140, OB06G12570, OB12G21990
Oryza sativa Japonica Group genes: CPK13, CPK5, RBOHE, RBOHF